Peroxiredoxin 2 induced ovarian failure
Organism: Equus caballus. WikiPathways WP4873.
This pathway was inferred from Mus musculus pathway [WP4835_109250.gpml] with a 62.0% conversion rate.
Classified as: infertility; c-Jun N-terminal kinases MAPK signaling pathway; ovarian dysfunction

This pathway summarizes the influence of reactive oxygen species on ovarian aging, ovarian failure and therefore female infertility.

Interactions (the order is not curated; it follows the arrows of the diagram):
1. Aging stimulates Reactive oxygen species
2. Reactive oxygen species stimulates MAPK10
3. MAPK10 inhibits STAR (LSM1)
4. MAPK10 stimulates The number of follicles and Corpora lutea declines
5. MAPK10 stimulates BAX
6. STAR (LSM1) binds CYP11A1
7. CYP11A1 binds UXS1
8. UXS1 stimulates Progesterone
9. UXS1 stimulates Estradiol-17beta
10. Progesterone inhibits Ovarian functional degeneration
11. Ovarian functional degeneration stimulates Apoptosis
12. Ovarian functional degeneration stimulates Ovarian failure
13. Apoptosis stimulates Ovarian failure
14. Estradiol-17beta inhibits Ovarian functional degeneration
15. The number of follicles and Corpora lutea declines stimulates Size of ovaries decline
16. Size of ovaries decline stimulates Ovarian structural degeneration
17. Ovarian structural degeneration stimulates Apoptosis
18. Ovarian structural degeneration stimulates Ovarian failure
19. BAX stimulates Cytochrome C
20. Cytochrome C stimulates CASP3
21. CASP3 stimulates PARP2
22. PARP2 stimulates Apoptosis
23. PRDX2 inhibits Reactive oxygen species
24. PRDX2 inhibits MAPK10

Genes and proteins (8): CYP11A1, UXS1, MAPK10, CASP3, LSM1, PRDX2, BAX, PARP2

Metabolites: Cytochrome C (CHEBI:18070), Reactive oxygen species (CHEBI:26523), Estradiol-17beta (CHEBI:16469), Progesterone (DrugBank DB00396)

Notes on components:
- CYP11A1: Mitochondrial
- STAR (LSM1): Mitichondrial
References:
- Park SJ et al. (2018) Peroxiredoxin 2 deficiency accelerates age-related ovarian failure through the reactive oxygen species-mediated JNK pathway in mice. Free Radic Biol Med. PMID 29778464